Ligand: SPP1
Organism: Sus scrofa
Protein name: Osteopontin

Receptors in cell-cell communication lists:
- CD44: listed by ConnectomeDB2025; inferred from the human pair; PMID 10657301, 11825898, 12377945, 39095854
- ITGA4: listed by ConnectomeDB2025; inferred from the human pair; PMID 19417209
- ITGA5: listed by ConnectomeDB2025; inferred from the human pair; PMID 39721032
- ITGA8: listed by ConnectomeDB2025; inferred from the human pair; PMID 35414038
- ITGA9: listed by ConnectomeDB2025; inferred from the human pair; PMID 10593924, 16005200, 19417209
- ITGAV: listed by ConnectomeDB2025; inferred from the human pair; PMID 10835423, 16005200, 7592829
- ITGB1 (Integrin beta-1): listed by ConnectomeDB2025; inferred from the human pair; PMID 16005200, 19417209, 35414038, 39721032, 7592829
- ITGB3: listed by ConnectomeDB2025; inferred from the human pair; PMID 16005200, 7592829
- ITGB5: listed by ConnectomeDB2025; inferred from the human pair; PMID 16005200, 7592829
- ITGB6 (Integrin beta-6): listed by ConnectomeDB2025; inferred from the human pair; PMID 16005200